Target: Mars1
Organism: Mus musculus (translated from human by orthology)
Identifier: Q68FL6
Protein name: Methionine--tRNA ligase, cytoplasmic

Regulation collected from pathway and interaction resources:
- Eif2ak4 (eIF-2-alpha kinase GCN2) inhibits Mars1 [PhosphoSite, REACH, SIGNOR, iPTMnet; PMID 22106287, 23427196]
- Map3k1 acts on Mars1 [PhosphoPoint, SPIKE; PMID 14743216, 17145710]
- Map3k3 (Mitogen-activated protein kinase kinase kinase 3) acts on Mars1 [PhosphoPoint, SPIKE; PMID 14743216, 17145710]
- Mapk14 (Mitogen-activated protein kinase 14) acts on Mars1 [HPRD, PhosphoPoint; PMID 9878398]
- Mapk3 (Mitogen-activated protein kinase 3) acts on Mars1 [PhosphoSite; PMID 25097229]
- Foxp3 (Forkhead box protein P3) regulates transcription of Mars1 [HTRIdb; PMID 20554955]
- Phosphorylation at Ser231 by Eif2ak4 [PhosphoSite]
- Phosphorylation at Ser474 by Eif2ak4 [PhosphoSite]
- Phosphorylation at Ser664 by Eif2ak4 [PhosphoSite, REACH, SIGNOR; PMID 22106287, 23427196]
- Phosphorylation at Ser827 by Mapk3 [PhosphoSite]
- Binding partners, no direction known: Hnrnpul1 [HPRD, SPIKE; PMID 16169070]; Ppm1f [HPRD, SPIKE; PMID 16169070]